MapMan bin: Photosynthesis > photophosphorylation > photosystem II > photosynthetic acclimation > non-photochemical quenching (NPQ) > qE/qZ-type quenching > xanthophyll cycle > zeaxanthin epoxidase (ZEP)
Species: Manihot esculenta
Database: MapMan bin assignment (MapMan store resource 540)
Identifier: 1.1.1.5.3.1.2.2
Parent bin: Photosynthesis > photophosphorylation > photosystem II > photosynthetic acclimation > non-photochemical quenching (NPQ) > qE/qZ-type quenching > xanthophyll cycle

Genes assigned to this bin (2):
- LOC110625192 (zeaxanthin epoxidase, chloroplastic)
- LOC110630126 (zeaxanthin epoxidase, chloroplastic)
